MapMan bin: Vesicle trafficking > post-Golgi trafficking > clathrin coated vesicle (CCV) machinery > AP-1 trans-Golgi network cargo adaptor complex > large subunit beta (AP1/2B)
Species: Tarenaya hassleriana
Database: MapMan bin assignment (PLAZA 5.0)
Identifier: 22.3.1.2.2
Parent bin: Vesicle trafficking > post-Golgi trafficking > clathrin coated vesicle (CCV) machinery > AP-1 trans-Golgi network cargo adaptor complex

Genes assigned to this bin (3):
- THA.LOC104806416
- THA.LOC104813023
- THA.LOC104814663
